Proline biosynthesis in Desulfobacter BMAN-1

Genome GCA_028768525.1 (Thermodesulfobacteriota); 4 of 4 orthologous groups present.

- ProB, Glutamate 5-kinase (COG0263; EC 2.7.2.11): HUN04_20820 (WDP92028.1, 382 aa)
- ProA, Gamma-glutamyl phosphate reductase (COG0014; EC 1.2.1.41): HUN04_20815 (WDP92027.1, 418 aa)
- ProC, Pyrroline-5-carboxylate reductase (COG0345; EC 1.5.1.2): HUN04_09470 (WDP89924.1, 285 aa)
- OCDMu, Ornithine cyclodeaminase (COG2423; EC 4.3.1.12): HUN04_18790 (WDP91637.1, 358 aa), HUN04_26170 (WDP93017.1, 318 aa)
